MapMan bin: Chromatin organisation > post-translational histone modification > histone deacetylation > HD1 histone deacetylase family > class-I histone deacetylase activities > HDA9-PWR deacetylation complex > component HOS15
Species: Helianthus annuus
Database: MapMan bin assignment (PLAZA 5.0)
Identifier: 12.3.2.1.1.1.3
Parent bin: Chromatin organisation > post-translational histone modification > histone deacetylation > HD1 histone deacetylase family > class-I histone deacetylase activities > HDA9-PWR deacetylation complex

Genes assigned to this bin (3):
- HanXRQChr14g0449681
- HanXRQChr05g0133391
- HanXRQChr04g0103361
